Organism: Phaeodactylibacter xiamenensis. Proteins placed by automatic annotation (unreviewed entries).

Sub-pathway: pyridoxine 5'-phosphate from D-erythrose 4-phosphate
Step 3 of 5: phosphoserine transaminase (EC 2.6.1.52). Genes: serC (IX84_30245, A0A098RZL2)
  O-phospho-L-serine + 2-oxoglutarate = 3-phosphooxypyruvate + L-glutamate [RHEA:14329]
  4-(phosphooxy)-L-threonine + 2-oxoglutarate = (R)-3-hydroxy-2-oxo-4-phosphooxybutanoate + L-glutamate [RHEA:16573]
Step 5 of 5: pyridoxine 5'-phosphate synthase (EC 2.6.99.2). Genes: pdxJ (IX84_16810, A0A098S599)
  3-amino-2-oxopropyl phosphate + 1-deoxy-D-xylulose 5-phosphate = pyridoxine 5'-phosphate + phosphate + 2 H2O + H(+) [RHEA:15265]

Pathway: pyridoxine 5'-phosphate biosynthesis (cofactor biosynthesis) in Phaeodactylibacter xiamenensis.
